Heme biosynthesis in Lentzea guizhouensis DHS C013

Genome GCF_001701025.1 (Actinomycetota); 11 of 14 orthologous groups present.

- GlnS, Glutamyl-tRNA synthetase (COG0008; EC 6.1.1.17): BBK82_RS46900 (WP_065920667.1, 548 aa)
- HemA, Glutamyl-tRNA reductase (COG0373; EC 1.2.1.70): BBK82_RS16850 (WP_065915859.1, 438 aa)
- HemL, Glutamate-1-semialdehyde aminotransferase (COG0001; EC 5.4.3.8): BBK82_RS16900 (WP_065921135.1, 431 aa)
- HemB, Delta-aminolevulinic acid dehydratase (porphobilinogen synthase) (COG0113; EC 4.2.1.24): BBK82_RS16865 (WP_065915862.1, 324 aa)
- HemC, Porphobilinogen deaminase (COG0181; EC 2.5.1.61): BBK82_RS16855 (WP_065915860.1, 311 aa)
- HemD, Uroporphyrinogen-III synthase (COG1587; EC 4.2.1.75): BBK82_RS09100 (WP_065914596.1, 364 aa), BBK82_RS16860 (WP_065915861.1, 510 aa)
- HemE, Uroporphyrinogen-III decarboxylase (COG0407; EC 4.1.1.37): BBK82_RS01030 (WP_065913291.1, 344 aa)
- HemN, Coproporphyrinogen III oxidase, SAM-dependent (COG0635; EC 1.3.98.3): BBK82_RS04060 (WP_065920801.1, 402 aa), BBK82_RS29505 (WP_065917912.1, 461 aa)
- HemY, Protoporphyrinogen IX oxidase (COG1232; EC 1.3.3.4): BBK82_RS44615 (WP_065920306.1, 447 aa)
- HemH, Protoheme ferro-lyase (ferrochelatase) (COG0276; EC 4.99.1.1): BBK82_RS45530 (WP_065920459.1, 341 aa)
- CysG2, Siroheme synthase (precorrin-2 oxidase/ferrochelatase domain) (COG1648; EC 1.3.1.76): BBK82_RS22430 (WP_065916755.1, 402 aa)
Not found in this genome: HemF (COG0408), FldA (COG0716), HemJ (COG1981)
